L-serine biosynthesis in Neolewinella litorea

Class: Amino-acid biosynthesis. Proteins placed by automatic annotation (unreviewed entries).

Sub-pathway: L-serine from 3-phospho-D-glycerate
Step 2 of 3: phosphoserine transaminase (EC 2.6.1.52). Genes: serC (E4021_00770, A0A4S4NMW2)
  O-phospho-L-serine + 2-oxoglutarate = 3-phosphooxypyruvate + L-glutamate [RHEA:14329]
  4-(phosphooxy)-L-threonine + 2-oxoglutarate = (R)-3-hydroxy-2-oxo-4-phosphooxybutanoate + L-glutamate [RHEA:16573]
